Clusters of the STRING functional association network
Organism: Gossypium raimondii

Mixed, incl. Fatty acid desaturase, N-terminal, and FAE1/Type III polyketide synthase-like protein: FAD78-2D, FAD3-2.1D, FAD78-1D, KCS-7, A0A0D2NNQ7, A0A0D2PYD7, KCS17, A0A0D2Q778, KCS13, FAD78-3D, A0A0D2RX00, A0A0D2S1R8, A0A0D2S4Z2, A0A0D2S9X5, A0A0D2SHB2, A0A0D2SJG2, A0A0D2SJR9, A0A0D2SV84, A0A0D2SW79, A0A0D2SYR6, A0A0D2T2Z2, A0A0D2TLA5, A0A0D2TTV9, A0A0D2TUT2, A0A0D2W0M5, KCS21, KCS10, KCS19, KCS-3, KCS11
Fatty acid desaturase, N-terminal, and FAE1/Type III polyketide synthase-like protein: FAD78-2D, FAD3-2.1D, FAD78-1D, KCS-7, A0A0D2NNQ7, A0A0D2PYD7, KCS17, A0A0D2Q778, KCS13, FAD78-3D, A0A0D2S1R8, A0A0D2S4Z2, A0A0D2S9X5, A0A0D2SJG2, A0A0D2SJR9, A0A0D2SV84, A0A0D2SW79, A0A0D2TLA5, A0A0D2TUT2, A0A0D2W0M5, KCS21, KCS10, KCS19, KCS-3, KCS11
Mixed, incl. Fatty acid desaturase, N-terminal, and snRNA processing: FAD3-2.1D, FAD78-1D, A0A0D2NNQ7, A0A0D2PYD7, KCS17, A0A0D2Q778, KCS13, FAD78-3D, A0A0D2S1R8, A0A0D2S4Z2, A0A0D2S9X5, A0A0D2SJG2, A0A0D2SV84, A0A0D2TLA5, A0A0D2TUT2, A0A0D2W0M5, KCS10, KCS19, KCS-3, KCS11
Mixed, incl. snRNA processing, and Domain of unknown function (DUF3474): A0A0D2NNQ7, A0A0D2PYD7, KCS17, A0A0D2Q778, KCS13, A0A0D2S1R8, A0A0D2S4Z2, A0A0D2S9X5, A0A0D2SJG2, A0A0D2SV84, A0A0D2TLA5, A0A0D2TUT2, A0A0D2W0M5, KCS10, KCS-3
Mixed, incl. Eukaryotic translation elongation factor 1 complex, and Translationally controlled tumour protein: A0A0D2N272, A0A0D2N8F1, A0A0D2R8A4, A0A0D2R9D0, A0A0D2RIZ3, A0A0D2SAB8, A0A0D2SJA5, A0A0D2SQ72, A0A0D2TD17, A0A0D2TP18, A0A0D2UCQ7, A0A0D2UI39, A0A0D2UQ36, A0A0D2URB2, A0A0D2UXI7, A0A0D2UXJ5, A0A0D2VIK5, A0A0D2VJY8, A0A0D2VR82, A0A0D2VTC7
snRNA processing, and ESC/E(Z) complex: A0A0D2PYD7, A0A0D2S1R8, A0A0D2S4Z2, A0A0D2S9X5, A0A0D2SJG2, A0A0D2SV84, A0A0D2TLA5, A0A0D2TUT2, A0A0D2W0M5, KCS10
Integrator complex, and snRNA processing: A0A0D2S1R8, A0A0D2S4Z2, A0A0D2SJG2, A0A0D2SV84, A0A0D2TLA5
Fatty acid elongation: A0A0D2N5L8, A0A0D2NEI6, A0A0D2P112, KCS-8, A0A0D2QCN6, A0A0D2RGZ1, A0A0D2RLX8, A0A0D2RLY4, A0A0D2RRB2, A0A0D2RT47, A0A0D2SQ31, A0A0D2STD7, A0A0D2TX26, A0A0D2V385, KCS8, KCS2, KCS4, KCS1, KCS9, KCS7, KCS18, KCS-4, KCS-5
Mixed, incl. Eukaryotic translation elongation factor 1 complex, and Translationally controlled tumour protein: A0A0D2N272, A0A0D2N8F1, A0A0D2R9D0, A0A0D2RIZ3, A0A0D2SAB8, A0A0D2SJA5, A0A0D2TP18, A0A0D2UCQ7, A0A0D2UI39, A0A0D2UXI7, A0A0D2UXJ5, A0A0D2VIK5, A0A0D2VJY8, A0A0D2VR82, A0A0D2VTC7
Fatty acid elongation: A0A0D2NEI6, A0A0D2P112, KCS-8, A0A0D2QCN6, A0A0D2RGZ1, A0A0D2RLX8, A0A0D2RLY4, A0A0D2RT47, A0A0D2SQ31, A0A0D2STD7, A0A0D2V385, KCS2, KCS1, KCS9, KCS18, KCS-4
Fatty acid elongation: A0A0D2NEI6, A0A0D2P112, A0A0D2RGZ1, A0A0D2RLX8, A0A0D2RLY4, A0A0D2RT47, A0A0D2SQ31, A0A0D2STD7, A0A0D2V385, KCS1, KCS-4
Fatty acid elongase complex, and acetoacetyl-CoA reductase activity: A0A0D2P112, A0A0D2RLX8, A0A0D2RLY4, A0A0D2RT47, A0A0D2SQ31, A0A0D2V385
Eukaryotic translation elongation factor 1 complex, and Translationally controlled tumour protein: A0A0D2N272, A0A0D2N8F1, A0A0D2R9D0, A0A0D2RIZ3, A0A0D2SAB8, A0A0D2SJA5, A0A0D2TP18, A0A0D2UI39, A0A0D2VIK5, A0A0D2VJY8
Glycosyl hydrolase family 10: A0A0D2NG07, A0A0D2Q912, A0A0D2QCR0, A0A0D2RMJ4, A0A0D2TEV5
EF-1 guanine nucleotide exchange domain, and Elongation factor 1-gamma, plant: A0A0D2R9D0, A0A0D2RIZ3, A0A0D2SAB8, A0A0D2UI39, A0A0D2VJY8
Inorganic H+ pyrophosphatase, and Nodulin-like: A0A0D2NXI7, A0A0D2QKT8, A0A0D2R7X2, A0A0D2V3V9, A0A0D2VG93
Glycosyl hydrolase family 10, and Pectate lyase: A0A0D2NHB7, A0A0D2PY46, A0A0D2SVY7, A0A0D2UFS9, A0A0D2VCQ7
Mixed, incl. Allergen V5/Tpx-1-related, conserved site, and Inorganic ion import across plasma membrane: A0A0D2Q0K1, A0A0D2QRB8, A0A0D2R6K0, A0A0D2RHJ3, A0A0D2RZ46, A0A0D2TC16, A0A0D2UAA1, A0A0D2UHE0, A0A0D2UX92, A0A0D2V4R7, B456_N006900
Mixed, incl. Inorganic ion import across plasma membrane, and Potato inhibitor I family: A0A0D2QRB8, A0A0D2RHJ3, A0A0D2RZ46, A0A0D2UX92, A0A0D2V4R7, B456_N006900
Allergen V5/Tpx-1-related, conserved site, and L-tryptophan aminotransferase activity: A0A0D2Q0K1, A0A0D2R6K0, A0A0D2TC16, A0A0D2UAA1, A0A0D2UHE0
Mixed, incl. Dipeptide transport, and Domain in Tre-2, BUB2p, and Cdc16p. Probable Rab-GAPs.: A0A0D2PAU7, A0A0D2PRB3, A0A0D2R9H0, A0A0D2RB96, A0A0D2SCH5, A0A0D2T7H8, A0A0D2TBH3, A0A0D2TBS6, A0A0D2UQ63, A0A0D2VF17, A0A0D2VJZ8
Domain in Tre-2, BUB2p, and Cdc16p. Probable Rab-GAPs., and Nodulin-like: A0A0D2PAU7, A0A0D2SCH5, A0A0D2T7H8, A0A0D2TBH3, A0A0D2TBS6, A0A0D2VJZ8
Mixed, incl. Vegetative storage protein/acid phosphatase, and Pyroglutamyl peptidase: A0A0D2MD57, A0A0D2MEU1, A0A0D2NES3, A0A0D2NRE3, A0A0D2PM00, A0A0D2REP8, A0A0D2SDE5, A0A0D2SMN9, A0A0D2SP97, A0A0D2SRF9, A0A0D2TUR1, A0A0D2U6E8, A0A0D2V9W1, A0A0D2W7R7
Pyroglutamyl peptidase, and Acid phosphatase, plant: A0A0D2MEU1, A0A0D2NES3, A0A0D2PM00, A0A0D2V9W1, A0A0D2W7R7
EamA domain: A0A0D2MD57, A0A0D2NRE3, A0A0D2SDE5, A0A0D2SMN9, A0A0D2U6E8
Mixed, incl. Amidohydrolase, and Jasmonoyl-valine synthetase activity: A0A0D2QR49, A0A0D2S7M0, B456_N001300, A0A0D2SMX4, A0A0D2UNJ9, A0A0D2VDD9
Ether lipid metabolism, and Phospholipid metabolism: A0A0D2LVC5, A0A0D2N580, A0A0D2N6H4, A0A0D2N8G2, A0A0D2NHH2, A0A0D2NMJ5, A0A0D2P0C0, A0A0D2P0Z2, A0A0D2P2V9, A0A0D2PFK3, A0A0D2PLB1, PSD2, A0A0D2PMV9, A0A0D2PQV9, A0A0D2PSP6, A0A0D2PVI7, A0A0D2Q4U8, A0A0D2Q6E1, A0A0D2QNW9, A0A0D2QP35, A0A0D2QPH3, A0A0D2QYG9, A0A0D2R0F3, A0A0D2R208, A0A0D2R4Z0, A0A0D2R7K2, A0A0D2R9G4, A0A0D2RB37, A0A0D2RC79, A0A0D2RDE8, A0A0D2REH5, A0A0D2RF59, A0A0D2RNX1, A0A0D2RP69, A0A0D2RPW8, A0A0D2RUZ4, A0A0D2SA85, A0A0D2SH09, A0A0D2SJH2, A0A0D2SKS0, A0A0D2T188, A0A0D2T1A0, A0A0D2T2J0, A0A0D2T4F9, A0A0D2T901, A0A0D2TGA3, A0A0D2TKE6, A0A0D2TW04, A0A0D2U1E7, A0A0D2UAL8, A0A0D2UIT1, A0A0D2UJS1, A0A0D2VDM4, A0A0D2VJR5, A0A0D2VPC5, A0A0D2VV81, PLDalpha
Ether lipid metabolism, and Phospholipid metabolism: A0A0D2LVC5, A0A0D2N580, A0A0D2N8G2, A0A0D2NHH2, A0A0D2NMJ5, A0A0D2P0C0, A0A0D2P2V9, A0A0D2PFK3, A0A0D2PLB1, PSD2, A0A0D2PMV9, A0A0D2PQV9, A0A0D2PSP6, A0A0D2PVI7, A0A0D2Q4U8, A0A0D2Q6E1, A0A0D2QNW9, A0A0D2QP35, A0A0D2QPH3, A0A0D2QYG9, A0A0D2R0F3, A0A0D2R208, A0A0D2R7K2, A0A0D2RB37, A0A0D2RC79, A0A0D2RDE8, A0A0D2REH5, A0A0D2RF59, A0A0D2RP69, A0A0D2RPW8, A0A0D2RUZ4, A0A0D2SA85, A0A0D2SH09, A0A0D2SJH2, A0A0D2SKS0, A0A0D2T188, A0A0D2T1A0, A0A0D2T2J0, A0A0D2T4F9, A0A0D2TKE6, A0A0D2TW04, A0A0D2U1E7, A0A0D2UAL8, A0A0D2UIT1, A0A0D2UJS1, A0A0D2VDM4, A0A0D2VJR5, A0A0D2VV81, PLDalpha
Ether lipid metabolism, and Phospholipid metabolism: A0A0D2LVC5, A0A0D2N580, A0A0D2N8G2, A0A0D2NHH2, A0A0D2P0C0, A0A0D2P2V9, A0A0D2PFK3, A0A0D2PLB1, PSD2, A0A0D2PMV9, A0A0D2PQV9, A0A0D2PSP6, A0A0D2PVI7, A0A0D2Q4U8, A0A0D2Q6E1, A0A0D2QNW9, A0A0D2QYG9, A0A0D2R0F3, A0A0D2R208, A0A0D2R7K2, A0A0D2RB37, A0A0D2RC79, A0A0D2RDE8, A0A0D2REH5, A0A0D2RF59, A0A0D2RP69, A0A0D2RPW8, A0A0D2RUZ4, A0A0D2SA85, A0A0D2SH09, A0A0D2SJH2, A0A0D2T188, A0A0D2T1A0, A0A0D2T2J0, A0A0D2T4F9, A0A0D2TKE6, A0A0D2TW04, A0A0D2UAL8, A0A0D2UIT1, A0A0D2UJS1, A0A0D2VDM4, A0A0D2VJR5, PLDalpha
Phospholipid catabolic process, and Phosphatidylserine 1-acylhydrolase activity: A0A0D2LVC5, A0A0D2P0C0, A0A0D2P2V9, A0A0D2PFK3, A0A0D2PLB1, PSD2, A0A0D2PMV9, A0A0D2PQV9, A0A0D2PSP6, A0A0D2QNW9, A0A0D2R0F3, A0A0D2R7K2, A0A0D2RB37, A0A0D2RDE8, A0A0D2REH5, A0A0D2RP69, A0A0D2RUZ4, A0A0D2SJH2, A0A0D2T188, A0A0D2T2J0, A0A0D2TKE6, A0A0D2UJS1, A0A0D2VDM4
Phosphoesterase, and Phospholipase D, plant: A0A0D2LVC5, A0A0D2P0C0, A0A0D2P2V9, A0A0D2PFK3, A0A0D2PMV9, A0A0D2PQV9, A0A0D2QNW9, A0A0D2R7K2, A0A0D2SJH2, A0A0D2VDM4
Phosphoesterase: A0A0D2P0C0, A0A0D2P2V9, A0A0D2PQV9, A0A0D2SJH2, A0A0D2VDM4
Phosphatidylserine 1-acylhydrolase activity, and Synthesis of PS: PSD2, A0A0D2PSP6, A0A0D2R0F3, A0A0D2RB37, A0A0D2RDE8, A0A0D2RP69, A0A0D2RUZ4, A0A0D2T188, A0A0D2T2J0, A0A0D2UJS1
Synthesis of PS, and Phosphatidylserine decarboxylase: PSD2, A0A0D2RB37, A0A0D2RP69, A0A0D2RUZ4, A0A0D2T188
Phospholipase D. Active site motifs., and Phosphatidate cytidylyltransferase, eukaryota: A0A0D2N580, A0A0D2N8G2, A0A0D2NHH2, A0A0D2PVI7, A0A0D2Q4U8, A0A0D2Q6E1, A0A0D2QYG9, A0A0D2R208, A0A0D2RF59, A0A0D2RPW8, A0A0D2SA85, A0A0D2T4F9, A0A0D2UAL8, A0A0D2UIT1, A0A0D2VJR5, PLDalpha
Phospholipase D. Active site motifs.: A0A0D2N580, A0A0D2NHH2, A0A0D2PVI7, A0A0D2Q4U8, A0A0D2QYG9, A0A0D2RPW8, A0A0D2SA85, A0A0D2T4F9, A0A0D2UAL8, PLDalpha
Phospholipase D, eukaryotic type, and Phosphatidate cytidylyltransferase, eukaryota: A0A0D2N580, A0A0D2NHH2, A0A0D2QYG9, A0A0D2RPW8, A0A0D2SA85
Lysophosphatidylcholine acyltransferase LPCAT1-like: A0A0D2NMJ5, A0A0D2QP35, A0A0D2QPH3, A0A0D2SKS0, A0A0D2U1E7
Choline metabolic process, and GMC oxidoreductase: A0A0D2N6H4, A0A0D2RNX1, A0A0D2T901, A0A0D2TGA3, A0A0D2VPC5
Glycerolipid metabolism: A0A0D2LUA0, A0A0D2M2R6, A0A0D2N8K2, A0A0D2NJI8, A0A0D2NS22, A0A0D2PJK9, A0A0D2PN92, A0A0D2PWF8, A0A0D2Q708, A0A0D2QHV5, A0A0D2QMG4, A0A0D2R4Z1, A0A0D2RCI6, A0A0D2RCZ1, A0A0D2RY10, A0A0D2RZV1, A0A0D2S4Q4, A0A0D2SAE6, A0A0D2SAL8, A0A0D2SAM2, A0A0D2SD37, A0A0D2SE41, A0A0D2SF33, A0A0D2SHE7, A0A0D2SI91, A0A0D2STU6, A0A0D2T3L4, A0A0D2T9X9, A0A0D2TF67, A0A0D2TZL6, A0A0D2U3N5, A0A0D2U5Z5, A0A0D2U792, A0A0D2UCW3, A0A0D2UG68, A0A0D2V7I7, A0A0D2VAJ6
